Organism: Mucilaginibacter polytrichastri. Proteins placed by automatic annotation (unreviewed entries).

Sub-pathway: D-alanine from L-alanine
Step 1 of 1: alanine racemase (EC 5.1.1.1). Genes: RG47T_1820 (A0A1Q5ZX73)
  L-alanine = D-alanine [RHEA:20249]

Pathway: D-alanine biosynthesis (amino-acid biosynthesis) in Mucilaginibacter polytrichastri.
